# secondary metabolism > isoprenoids > tocopherol biosynthesis > hydroxyphenylpyruvate dioxygenase

Organism: Physcomitrium patens
Source: MapMan bin assignment (MapMan 3, cosmoss V1.6)

Genes assigned to this bin (3):
- Pp1s30_260V6.2
- Pp1s30_260V6.1
- Pp1s21_161V6.1

Identifier: 16.1.3.1
Parent bin: secondary metabolism > isoprenoids > tocopherol biosynthesis
